Organism: Eragrostis curvula
Source: MapMan bin assignment (PLAZA 5.0)

Genes assigned to this bin (5):
EJB05_06067, EJB05_42395, EJB05_37899, EJB05_37892, EJB05_54281

MapMan bin: RNA processing > pre-mRNA splicing > spliceosome-associated non-snRNP MOS4-associated complex (MAC) > associated components > component CRN/MAC10
Identifier: 16.2.5.2.6
Parent bin: RNA processing > pre-mRNA splicing > spliceosome-associated non-snRNP MOS4-associated complex (MAC) > associated components
